Organism: Leptospirillum ferriphilum YSK. Proteins placed by automatic annotation (unreviewed entries).

Sub-pathway: 5-phospho-alpha-D-ribose 1-diphosphate from D-ribose 5-phosphate (route I)
Step 1 of 1: ribose-phosphate diphosphokinase (EC 2.7.6.1). Genes: prs (Y981_08135, A0A059XZZ5)
  D-ribose 5-phosphate + ATP = 5-phospho-alpha-D-ribose 1-diphosphate + AMP + H(+) [RHEA:15609]

Pathway: 5-phospho-alpha-D-ribose 1-diphosphate biosynthesis (metabolic intermediate biosynthesis) in Leptospirillum ferriphilum YSK.
